MapMan bin: Cell division > meiotic recombination > meiotic double strand break initiation > meiotic topoisomerase-VI complex > component b/MTOP6b
Species: Marchantia polymorpha
Database: MapMan bin assignment (MapMan store resource 538)
Identifier: 13.3.2.1.2
Parent bin: Cell division > meiotic recombination > meiotic double strand break initiation > meiotic topoisomerase-VI complex

Genes assigned to this bin (1):
- mapoly0088s0064
